C5-Branched dibasic acid metabolism - Dyella jiangningensis
KEGG pathway dji00660
Organism: Dyella jiangningensis (Prokaryotes > Bacteria > other Gammaproteobacteria > Dyella)
Derived from the reference map by orthology, which does not show that the pathway is active here.
Class: Metabolism > Carbohydrate metabolism

Isoleucine biosynthesis, pyruvate => 2-oxobutanoate (module M00535, partly present)
1. Pyruvate => (R)-2-Methylmalate. Reaction R07399. No gene is listed for this step.
2. (R)-2-Methylmalate <=> 2-Methylmaleate. (R)-2-Methylmalate <=> 2-Methylmaleate + H2O (R03896, EC 4.2.1.35). Catalysed by 3-isopropylmalate/(R)-2-methylmalate dehydratase large subunit: CH75_21155; 3-isopropylmalate/(R)-2-methylmalate dehydratase small subunit: CH75_21150.
3. 2-Methylmaleate <=> D-erythro-3-Methylmalate. 2-Methylmaleate + H2O <=> D-erythro-3-Methylmalate (R03898, EC 4.2.1.35). Catalysed by 3-isopropylmalate/(R)-2-methylmalate dehydratase large subunit: CH75_21155; 3-isopropylmalate/(R)-2-methylmalate dehydratase small subunit: CH75_21150.
4. D-erythro-3-Methylmalate <=> 2-Oxobutanoate. 2-Oxobutanoate + CO2 + NADH + H+ <=> D-erythro-3-Methylmalate + NAD+ (R00994, EC 1.1.1.85). Catalysed by 3-isopropylmalate dehydrogenase: CH75_21145.

Further reactions
Pyruvate => (S)-2-Acetolactate. (S)-2-Acetolactate + CO2 <=> 2 Pyruvate (R00226, EC 2.2.1.6). Catalysed by acetolactate synthase I/II/III large subunit: CH75_09645, CH75_21130, CH75_10605; acetolactate synthase I/III small subunit: CH75_21125.
Itaconate <=> Itaconyl-CoA. ATP + Itaconate + CoA <=> ADP + Orthophosphate + Itaconyl-CoA (R02404, EC 6.2.1.5). Catalysed by succinyl-CoA synthetase alpha subunit: CH75_16020; succinyl-CoA synthetase beta subunit: sucC (CH75_16025).
